A KEGG organism pathway
Organism: Pseudalgibacter alginicilyticus (Prokaryotes > Bacteria > Bacteroidota > Pseudalgibacter)
The steps and any description are KEGG's general ones. This genome's genes are matched to them by orthology.

Reaction sequence 1 (genes listed for only part of it)
(1) Acetyl-CoA + Oxaloacetate <=> Citrate. Citrate + CoA <=> Acetyl-CoA + H2O + Oxaloacetate (R00351, EC 2.3.3.1). Catalysed by citrate synthase: gltA (APS56_14090).
(2) Citrate <=> cis-Aconitate. Citrate <=> cis-Aconitate + H2O (R01325, EC 4.2.1.3). Catalysed by aconitate hydratase 2 / 2-methylisocitrate dehydratase: APS56_16610; aconitate hydratase A / 2-methylisocitrate dehydratase: APS56_16615.
(3) cis-Aconitate <=> Isocitrate. Isocitrate <=> cis-Aconitate + H2O (R01900, EC 4.2.1.3). Catalysed by aconitate hydratase 2 / 2-methylisocitrate dehydratase: APS56_16610; aconitate hydratase A / 2-methylisocitrate dehydratase: APS56_16615.
(4) Isocitrate => Glyoxylate. Reaction R00479. No gene is listed for this step.
(5) Acetyl-CoA + Glyoxylate => (S)-Malate. Reaction R00472 or R00473 then R10612. No gene is listed for this step.
(6) (S)-Malate <=> Oxaloacetate. (S)-Malate + NAD+ <=> Oxaloacetate + NADH + H+ (R00342, EC 1.1.1.37). Catalysed by malate dehydrogenase: APS56_13830.

Reaction sequence 2 (genes listed for only part of it)
(1) Propanoyl-CoA => (S)-Methylmalonyl-CoA. Reaction R01859. No gene is listed for this step.
(2) (S)-Methylmalonyl-CoA => (R)-Methylmalonyl-CoA. (R)-Methylmalonyl-CoA <=> (S)-Methylmalonyl-CoA (R02765, EC 5.1.99.1). Catalysed by methylmalonyl-CoA/ethylmalonyl-CoA epimerase: APS56_08065.
(3) (R)-Methylmalonyl-CoA <=> Succinyl-CoA (R00833, EC 5.4.99.2). Catalysed by methylmalonyl-CoA mutase: APS56_08030, APS56_08035, APS56_14530.

Further reactions
- Acetyl-CoA => Acetoacetyl-CoA. 2 Acetyl-CoA <=> CoA + Acetoacetyl-CoA (R00238, EC 2.3.1.9). Catalysed by acetyl-CoA C-acetyltransferase: APS56_03250.
- (2S)-Ethylmalonyl-CoA <=> (2R)-Ethylmalonyl-CoA (R09979, EC 5.1.99.1). Catalysed by methylmalonyl-CoA/ethylmalonyl-CoA epimerase: APS56_08065.
- 2-Phosphoglycolate => Glycolate. 2-Phosphoglycolate + H2O <=> Glycolate + Orthophosphate (R01334, EC 3.1.3.18). Catalysed by phosphoglycolate phosphatase: APS56_03405.
- Glycine => L-Serine. 5,10-Methylenetetrahydrofolate + Glycine + H2O <=> Tetrahydrofolate + L-Serine (R00945, EC 2.1.2.1). Catalysed by glycine hydroxymethyltransferase: glyA (APS56_03700).
- Hydroxypyruvate => D-Glycerate. D-Glycerate + NAD+ <=> Hydroxypyruvate + NADH + H+ (R01388, EC 1.1.1.29). Catalysed by glycerate dehydrogenase: APS56_04150.
- Glycine => Ammonia. Glycine + Tetrahydrofolate + NAD+ <=> 5,10-Methylenetetrahydrofolate + Ammonia + CO2 + NADH + H+ (R01221, EC 1.4.1.27). Catalysed by glycine cleavage system P protein (glycine dehydrogenase): APS56_06590; dihydrolipoyl dehydrogenase: APS56_00815, APS56_03295; glycine cleavage system T protein (aminomethyltransferase): APS56_03595; glycine cleavage system H protein: APS56_12990.
- Glycolaldehyde <=> Glycolate. Glycolaldehyde + NAD+ + H2O <=> Glycolate + NADH + H+ (R01333, EC 1.2.1.21). Catalysed by lactaldehyde dehydrogenase / glycolaldehyde dehydrogenase: APS56_15045.
- Glycolate <=> Glyoxylate. Glycolate + NAD+ <=> Glyoxylate + NADH + H+ (R00717, EC 1.1.1.29). Catalysed by glycerate dehydrogenase: APS56_04150.
- L-Glutamate => L-Glutamine. ATP + L-Glutamate + Ammonia <=> ADP + Orthophosphate + L-Glutamine (R00253, EC 6.3.1.2). Catalysed by glutamine synthetase: APS56_05070, APS56_05075.
- Hydroxypyruvate <=> 2-Hydroxy-3-oxopropanoate (R01394, EC 5.3.1.22). Catalysed by hydroxypyruvate isomerase: APS56_07550.
- D-Glycerate => 2-Phospho-D-glycerate. D-Glycerate + ATP <=> 2-Phospho-D-glycerate + ADP (R08572, EC 2.7.1.165). Catalysed by glycerate 2-kinase: APS56_12235.
- Acetate => Acetyl-CoA. ATP + Acetate + CoA <=> AMP + Diphosphate + Acetyl-CoA (R00235, EC 6.2.1.1). Catalysed by acetyl-CoA synthetase: APS56_03380.
- 4-Hydroxy-2-oxoglutarate <=> Pyruvate + Glyoxylate (R00470, EC 4.1.3.42). Catalysed by 2-dehydro-3-deoxyphosphogluconate aldolase / (4S)-4-hydroxy-2-oxoglutarate aldolase: APS56_00525.
- N-Formylderivatives => Formate. 10-Formyltetrahydrofolate + H2O <=> Formate + Tetrahydrofolate (R00944, EC 3.5.1.10). Catalysed by formyltetrahydrofolate deformylase: APS56_04495.

This pathway is Glyoxylate and dicarboxylate metabolism - Pseudalgibacter alginicilyticus.
KEGG pathway ahz00630
Class: Metabolism > Carbohydrate metabolism

Modules complete in this genome
- Glycine cleavage system (M00621)
